Organism: Ogataea arabinofermentans. Proteins placed by automatic annotation (unreviewed entries).

Member: deoxyhypusine monooxygenase (EC 1.14.99.29). Genes: LIA1 (CANARDRAFT_26219, A0A1E4T8R8)
  [eIF5A protein]-deoxyhypusine + AH2 + O2 = [eIF5A protein]-hypusine + A + H2O [RHEA:14101]

Pathway: eIF5A hypusination (protein modification) in Ogataea arabinofermentans.
